A KEGG organism pathway
Organism: Streptomyces antimycoticus (Prokaryotes > Bacteria > Actinomycetota > Streptomyces)
Derived from the reference map by orthology, which does not show that the pathway is active here.
Only part of this genome's gene assignments is listed here.

Reactions
  D-Glucose 1-phosphate => dTDP-glucose. dTTP + D-Glucose 1-phosphate <=> Diphosphate + dTDP-glucose (R02328, EC 2.7.7.24). Catalysed by glucose-1-phosphate thymidylyltransferase: rfbA (QR300_05520).
  dTDP-glucose => dTDP-4-oxo-6-deoxy-D-glucose. dTDP-glucose <=> dTDP-4-oxo-6-deoxy-D-glucose + H2O (R06513, EC 4.2.1.46). Catalysed by dTDP-glucose 4,6-dehydratase: rfbB (QR300_05515).

The pathway described above: Acarbose and validamycin biosynthesis - Streptomyces antimycoticus
KEGG pathway sant00525
Class: Metabolism > Biosynthesis of other secondary metabolites
